Regulon: SMB targets
Species: Arabidopsis thaliana
Database: PlantRegMap
Transcription factor gene: AT1G79580

Targets from ChIP-seq or literature (1):
FEZ
